Glycolysis in Aurantibacter aestuarii

Class: Carbohydrate degradation. Proteins placed by automatic annotation (unreviewed entries).

Sub-pathway: D-glyceraldehyde 3-phosphate and glycerone phosphate from D-glucose
Step 2 of 4: glucose-6-phosphate isomerase (EC 5.3.1.9). Genes: pgi (C7H52_03565, A0A2T1ND75)
  alpha-D-glucose 6-phosphate = beta-D-fructose 6-phosphate [RHEA:11816]
Step 3 of 4: 6-phosphofructokinase (EC 2.7.1.11). Genes: pfkA (C7H52_08295, A0A2T1N8U6)
  beta-D-fructose 6-phosphate + ATP = beta-D-fructose 1,6-bisphosphate + ADP + H(+) [RHEA:16109]
Step 4 of 4: fructose-bisphosphate aldolase (EC 4.1.2.13). Genes: C7H52_05575 (A0A2T1NE75)
  beta-D-fructose 1,6-bisphosphate = D-glyceraldehyde 3-phosphate + dihydroxyacetone phosphate [RHEA:14729]

Sub-pathway: D-glyceraldehyde 3-phosphate from glycerone phosphate
Step 1 of 1: triose-phosphate isomerase (EC 5.3.1.1). Genes: tpiA (C7H52_11855, A0A2T1N557)
  D-glyceraldehyde 3-phosphate = dihydroxyacetone phosphate [RHEA:18585]

Sub-pathway: pyruvate from D-glyceraldehyde 3-phosphate
Step 2 of 5: phosphoglycerate kinase (EC 2.7.2.3). Genes: pgk (C7H52_03130, A0A2T1NCZ2)
  (2R)-3-phosphoglycerate + ATP = (2R)-3-phospho-glyceroyl phosphate + ADP [RHEA:14801]
Step 3 of 5: phosphoglycerate mutase (2,3-diphosphoglycerate-dependent) (EC 5.4.2.11); phosphoglycerate mutase (2,3-diphosphoglycerate-independent) (EC 5.4.2.12). Genes: gpmI (C7H52_00465, A0A2T1NFU3)
  (2R)-2-phosphoglycerate = (2R)-3-phosphoglycerate [RHEA:15901]
Step 4 of 5: phosphopyruvate hydratase (EC 4.2.1.11). Genes: eno (C7H52_01060, A0A2T1NG31)
  (2R)-2-phosphoglycerate = phosphoenolpyruvate + H2O [RHEA:10164]
Step 5 of 5: pyruvate kinase (EC 2.7.1.40). Genes: pyk (C7H52_04420, A0A2T1NDK0)
  pyruvate + ATP = phosphoenolpyruvate + ADP + H(+) [RHEA:18157]
